EMBL GEMs Alcanivorax pacificus W11 5, a genome-scale metabolic model of Alcanivorax pacificus W11 5: subsystems with one or two reactions
The model file names no subsystems; reactions are grouped by the subsystem or pathway that their identifiers have in BiGG, VMH, KEGG or MetaCyc, so a group may be only a fragment of its pathway.

Benzoate degradation
1. 3-oxoadipyl-CoA thiolase, EC 2.3.1.174
   CoA + 3-Oxoadipyl-CoA → Acetyl-CoA + Succinyl-CoA  (cytosol)
   Genes: WP_008739124.1

Aminosugars metabolism
1. Phosphoacetylglucosamine mutase, EC 5.4.2.3
   N-Acetyl-D-glucosamine 6-phosphate ⇌ N-Acetyl-D-glucosamine 1-phosphate  (cytosol)

Carbohydrate Metabolism
1. Acetolactate decarboxylase, EC 4.1.1.5
   (S)-2-Acetolactate + H+ → CO2 + R Acetoin  (cytosol)

Propanoate metabolism
1. Acetyl-CoA synthase (propionate), EC 6.2.1.17
   ATP + CoA + Propionate (n-C3:0) → AMP + Propanoyl-CoA + Diphosphate  (cytosol)
   Genes: WP_008737521.1
2. (S)-Methylmalonate semialdehyde:NAD+ oxidoreductase (CoA-propanoylating), EC 1.2.1.27
   CoA + NAD+ + (S)-Methylmalonate semialdehyde → CO2 + NADH + Propanoyl-CoA  (cytosol)
   Genes: WP_008738755.1

Pyruvate Met
1. Acylphosphatase (2), EC 3.6.1.7
   Acetyl phosphate + H2O → Acetate + H+ + Phosphate  (cytosol)
   Genes: WP_008738007.1

Nucleotides and nucleic acids
1. Deoxycytidine kinase, EC 2.7.1.145, 2.7.1.213, 2.7.1.74
   ATP + Deoxycytidine → ADP + DCMP + H+  (cytosol)
2. Deoxyinosine kinase
   ATP + Deoxyinosine → ADP + DIMP  (cytosol)
   Genes: WP_008733347.1

Purine synthesis
1. Adenosine kinase
   Adenosine + GTP → AMP + GDP + H+  (cytosol)

Coenzymes and prosthetic groups
1. 4 amino 5 hydroxymethyl 2 methylpyrimidine synthetase
   5-amino-1-(5-phospho-D-ribosyl)imidazole + H2O → 4-Amino-5-hydroxymethyl-2-methylpyrimidine + Glycolaldehyde + 0.5 O2 + Phosphate  (cytosol)

TCA cycle
1. Pyruvate dehydrogenase (dihydrolipoamide dehydrogenase) reversible, EC 1.8.1.4
   NAD+ + Dihydrolipoamide → H+ + NADH + Lipoamide  (cytosol)
   Genes: WP_008735844.1 or WP_041025909.1
2. Oxoglutarate dehydrogenase (lipoamide), EC 1.2.4.2
   2-Oxoglutarate + H+ + Lipoamide ⇌ CO2 + S Succinyldihydrolipoamide  (cytosol)
   Genes: WP_008735840.1

Stickland Reaction
1. D-alanine transaminase, EC 2.6.1.21
   2-Oxoglutarate + D-Alanine ⇌ D-Glutamate + Pyruvate  (cytosol)
   Genes: WP_008734135.1

Glycerolipid metabolism
1. Alcohol dehydrogenase  glycerol  NADP, EC 1.1.1.72
   D-Glyceraldehyde + H+ + NADPH → Glycerol + NADP+  (cytosol)
   Genes: WP_008739470.1
2. D-Glyceraldehyde dehydrogenase, EC 1.2.1.3
   D-Glyceraldehyde + H2O + NAD+ → (R)-Glycerate + 2 H+ + NADH  (cytosol)
   Genes: WP_008735572.1

Redox Metabolism
1. Aldehyde dehydrogenase  formaldehyde  NAD, EC 1.2.1.46
   Formaldehyde + H2O + NAD+ → Formate + 2 H+ + NADH  (cytosol)
   Genes: WP_008737776.1

Alternate Carbon and Nitrogen source, Amines and Polyamines Metabolism
1. Betaine-aldehyde dehydrogenase, EC 1.2.1.8
   Betaine aldehyde + H2O + NADP+ → Glycine betaine + 2 H+ + NADPH  (cytosol)
   Genes: WP_008735572.1
2. CHOLINE-SULFATASE-RXN, EC 3.1.6.6
   H2O + Choline sulfate → Choline + H+ + Sulfate  (cytosol)
   Genes: WP_008736309.1

Transport, ABC system
1. Choline sulfate ABC transporter
   ATP [cytosol] + H2O [cytosol] + Choline sulfate [periplasm] → ADP [cytosol] + H+ [cytosol] + Phosphate [cytosol] + Choline sulfate [cytosol]
2. Urea transport via ABC system (periplasm)
   ATP [cytosol] + H2O [cytosol] + Urea [periplasm] → ADP [cytosol] + H+ [cytosol] + Phosphate [cytosol] + Urea [cytosol]
   Genes: WP_008734075.1 and WP_008740299.1 and WP_008740300.1 and WP_008740302.1 and WP_035203439.1

Purine metabolism
1. Deoxyadenosine kinase, EC 2.7.1.76
   ATP + Deoxyadenosine → ADP + DAMP + H+  (cytosol)
2. Deoxyguanosine kinase, EC 2.7.1.113, 2.7.1.145, 2.7.1.74
   ATP + Deoxyguanosine → ADP + DGMP + H+  (cytosol)
   Genes: WP_008733347.1

Pyrimidine metabolism
1. DCTP deaminase, EC 3.5.4.13
   CTP + H+ + H2O → Ammonium + UTP  (cytosol)
   Genes: WP_008736969.1

Riboflavin metabolism
1. GTP cyclohydrolase II
   GTP + 3 H2O → Formate + 2 H+ + Diphosphate + 2 5 Diamino 6 hydroxy 4 5 phosphoribosylamino pyrimidine  (cytosol)
   Genes: WP_008733457.1
2. Diaminohydroxyphosphoribosylaminopyrimidine deaminase
   H+ + H2O + 2 5 Diamino 6 hydroxy 4 5 phosphoribosylamino pyrimidine → 5-Amino-6-(5'-phosphoribosylamino)uracil + Ammonium  (cytosol)
   Genes: WP_008733455.1

Energy Metabolism
1. Quinon:iron(III) oxidoreductase
   2 Fe3+ [extracellular space] + Ubiquinol [cytosol] → 2 Fe2+ [extracellular space] + 2 H+ [extracellular space] + Ubiquinone [cytosol]

Photosynthesis
1. Ferredoxin---NADP+ reductase, EC 1.18.1.2
   H+ + NADP+ + 2 Reduced ferredoxin ⇌ NADPH + 2 Oxidized ferredoxin  (cytosol)

Central Metabolism
1. Glycerol-3-phosphate dehydrogenase (FAD), EC 1.1.99.5
   FAD + Glycerol 3-phosphate → Dihydroxyacetone phosphate + FADH2  (cytosol)
   Genes: WP_008739335.1
2. 3-oxoacid CoA-transferase (Succinyl-CoA: acetoacetate), EC 2.8.3.5
   Acetoacetate + Succinyl-CoA → Acetoacetyl-CoA + Succinate  (cytosol)
   Genes: WP_008739125.1 or WP_008739126.1 or WP_041025966.1 or (WP_008739125.1 and WP_008739126.1)

Membrane Metabolism
1. GGLUCT2
   5 L Glutamyl L alanine → L-Alanine + 5-Oxoproline  (cytosol)

Galactose metabolism
1. Beta-glucuronidase (tryptophanyl)
   H2O + Tryptophanyl-beta-D-glucuronide → D-Glucuronate + H+ + L-Tryptophan  (cytosol)
2. Glucuronosyltransferase (tryptophanyl)
   L-Tryptophan + UDP-D-glucuronate ⇌ UDP + Tryptophanyl-beta-D-glucuronide  (cytosol)

Glyoxylate Metabolism
1. Glycerate kinase, EC 2.7.1.31
   ATP + (R)-Glycerate → 3-Phospho-D-glycerate + ADP + H+  (cytosol)

Glyoxylate and dicarboxylate metabolism
1. Glycine oxidase, EC 1.4.3.19, 1.4.3.3
   Glycine + H2O + O2 → Glyoxylate + Hydrogen peroxide + Ammonium  (cytosol)
   Genes: WP_008739914.1

Calvin cycle/Pentose phosphate pathway
1. Glyoxalase I; Ni-dependent, EC 4.4.1.5
   (R)-S-Lactoylglutathione ⇌ Reduced glutathione + Methylglyoxal  (cytosol)
   Genes: WP_008736826.1

Glutathione metabolism
1. Glutathione peridoxase, EC 1.11.1.9
   2 Reduced glutathione + Hydrogen peroxide → Oxidized glutathione + 2 H2O  (cytosol)
   Genes: WP_008734838.1 or WP_008734929.1
2. 5-Oxoproline amidohydrolase (ATP-hydrolysing) (ir), EC 3.5.2.9
   ATP + 2 H2O + 5-Oxoproline → ADP + L-Glutamate + H+ + Phosphate  (cytosol)
   Genes: WP_008737943.1

Terpenoid backbone biosynthesis
1. Hydroxymethylglutaryl-CoA lyase, EC 4.1.3.4
   Hydroxymethylglutaryl CoA → Acetoacetate + Acetyl-CoA  (cytosol)
   Genes: WP_008734359.1 or WP_008739132.1

Channel-type facilitator
1. Potassium transport out via proton antiport
   Potassium [cytosol] + H+ [extracellular space] → H+ [cytosol] + Potassium [extracellular space]
   Genes: WP_008733119.1 or WP_008733131.1 or WP_008737971.1 or WP_008737974.1 or WP_008737975.1 or WP_008737977.1

Anaplerotic Pathway
1. Lactate dehydrogenase
   Menaquinol 8 + 2 Pyruvate + Dihydrolipoyl carrier protein LarG ⇌ 2 D-Lactate + Menaquinone 8 + Lipoyl carrier protein LarG  (cytosol)

Nucleotide Metabolism
1. 5-Methylcytosine aminohydrolase, EC 3.5.4.1
   H+ + H2O + 5-Methylcytosine ⇌ Ammonium + Thymine  (cytosol)
   Genes: WP_008738031.1

Polyprenyl Metabolism
1. 2C-methyl-D-erythritol 2,4 cyclodiphosphate dehydratase
   2-C-methyl-D-erythritol 2,4-cyclodiphosphate + H+ → 1-hydroxy-2-methyl-2-(E)-butenyl 4-diphosphate + H2O  (cytosol)
   Genes: WP_008738160.1

Other
1. Ammomnium proton dissociation
   H+ + Ammonia ⇌ Ammonium  (cytosol)
   Genes: none (spontaneous)

Biomass and maintenance functions
1. Nucleoside-triphosphatase (ATP), EC 3.6.4.9
   ATP + H2O → ADP + H+ + Phosphate  (cytosol)
   Genes: WP_008733116.1 or WP_008733383.1 or WP_035202937.1
2. ATP maintenance requirement, EC 3.6.1.15, 3.6.1.3, 3.6.1.5
   ATP + H2O → ADP + H+ + Phosphate  (cytosol)
   Genes: none (spontaneous)

Membrane bioenergetics
1. Nitrate reductase
   2 H+ [cytosol] + Nitrate [cytosol] + Menaquinol 7 [cytosol] → H2O [cytosol] + Nitrite [cytosol] + 2 H+ [extracellular space] + Menaquinone 7 [cytosol]

Amino Acid Metabolism
1. Ornithine transacetylase, EC 2.3.1.35
   N2-Acetyl-L-ornithine + L-Glutamate ⇌ N-Acetyl-L-glutamate + Ornithine  (cytosol)
   Genes: WP_008739559.1
2. Phosphoserine:homoserine phosphotransferase
   L-Homoserine + O-Phospho-L-serine → O-Phospho-L-homoserine + L-Serine  (cytosol)
   Genes: WP_008736239.1

Gluconeogenesis
1. Pyruvate dehydrogenase (lipoamide), EC 1.2.4.1
   H+ + Pyruvate + Lipoamide → CO2 + S-Acetyldihydrolipoamide  (cytosol)
   Genes: WP_008737303.1
2. Pyruvate dehydrogenase (dihydrolipoamide) reversible, EC 2.3.1.12
   CoA + S-Acetyldihydrolipoamide ⇌ Acetyl-CoA + Dihydrolipoamide  (cytosol)
   Genes: WP_008737304.1

Respiration
1. Polyphosphate kinase
   ATP + Diphosphate → ADP + Inorganic triphosphate  (cytosol)
   Genes: WP_041025907.1

Vitamin B6 metabolism
1. Pyridoxine oxidase, EC 1.4.3.5
   O2 + Pyridoxine → Hydrogen peroxide + Pyridoxal  (cytosol)
   Genes: WP_008733396.1

Nucleotides
1. Sulfate adenylyltransferase, EC 2.7.7.4
   ATP + H+ + Sulfate → Adenosine 5'-phosphosulfate + Diphosphate  (cytosol)
   Genes: WP_008735154.1 and WP_008735156.1

Cofactor Metabolism
1. SHCHF2
   Fe2+ + Sirohydrochlorin 2 → 2 H+ + Siroheme  (cytosol)
   Genes: WP_008739504.1

Alanine, aspartate and glutamate metabolism
1. Serine-pyruvate aminotransferase, EC 2.6.1.51
   Pyruvate + L-Serine ⇌ L-Alanine + Hydroxypyruvate  (cytosol)
   Genes: WP_035203911.1

Oxidoreduction of electron transfer metabolites
1. Succinyl-coA reductase (NADPH), EC 1.2.1.76
   H+ + NADPH + Succinyl-CoA ⇌ CoA + NADP+ + Succinic semialdehyde  (cytosol)
   Genes: WP_008738207.1

Cofactor and Prosthetic Group Metabolism
1. Hydrogen peroxide reductase (thioredoxin), EC 1.11.1.16
   Hydrogen peroxide + Reduced thioredoxin → 2 H2O + Oxidized thioredoxin  (cytosol)
   Genes: (WP_008735673.1 and WP_008739843.1) or (WP_008736578.1 and WP_008739843.1) or (WP_008739227.1 and WP_008739843.1)

Nucleotide interconversion
1. TMDSf, EC 2.1.1.45
   DUMP + Reduced FMN + 5,10-Methylenetetrahydrofolate → DTMP + FMN + 5,6,7,8-Tetrahydrofolate  (cytosol)

Thiamine metabolism
1. Thiaminase, EC 3.5.99.2
   H2O + Thiamin → 4-Amino-5-hydroxymethyl-2-methylpyrimidine + 4-Methyl-5-(2-hydroxyethyl)-thiazole + H+  (cytosol)

Tryptophan metabolism
1. Tryptophan transaminase, EC 2.6.1.27
   2-Oxoglutarate + L-Tryptophan ⇌ L-Glutamate + Indolepyruvate  (cytosol)
   Genes: WP_008733208.1 or WP_008738216.1

Aminosugar metabolism
1. UDP-N-acetyl-D-glucosamine 2-epimerase (Hydrolysis), EC 5.1.3.7
   H2O + UDP-N-acetyl-D-glucosamine → N-Acetyl-D-mannosamine + H+ + UDP  (cytosol)
   Genes: WP_008735131.1